Oribacterium_sp._NK2B42_[OrispNK2B42_FD]-draft (thh32/MiMiC2): poly(ribitol phosphate) wall teichoic acid biosynthesis II (S. aureus)
Organism: Oribacterium sp. NK2B42
5 reactions and 9 genes.

1. ATP phosphohydrolase (protein-secreting) (rxn00062_c0), EC 7.5.2.1, 3.6.3.19
   H2O + ATP => Phosphate + H+ + ADP  (cytosol)
   Genes: (scaffold00003_154288_152804 and scaffold00003_151761_150403 and scaffold00017_38456_39415) or scaffold00003_123627_122842 or scaffold00004_49331_50434 or scaffold00017_37395_38375 or scaffold00018_30821_29763 or scaffold00031_18866_17124

2. CTP:sn-glycerol-3-phosphate cytidylyltransferase (rxn00621_c0), EC 2.7.7.39
   CTP + Glycerol-3-phosphate <=> PPi + CDPglycerol  (cytosol)
   Genes: scaffold00010_33095_31770

3. Teichoic acid (unsubstituted) export (rxn10194_c0), EC 7.5.2.4, 3.6.3.40
   Prenol-45n teichoic acid + Peptidoglycan polymer (n-1 subunits) <=> H+ + Undecaprenylphosphate + glycerol teichoic acid (n=45), linked, unsubstituted  (cytosol)
   Genes: scaffold00003_123627_122842

4. Teichoic acid (glucose substituted) export (rxn10195_c0), EC 7.5.2.4, 3.6.3.40
   Peptidoglycan polymer (n-1 subunits) + Prenol-45n teichoic acid-glucose substituted <=> H+ + Undecaprenylphosphate + glycerol teichoic acid (n=45), linked, glucose substituted  (cytosol)
   Genes: scaffold00003_123627_122842

5. Teichoic acid (D-alanine substituted) export (rxn10196_c0), EC 7.5.2.4, 3.6.3.40
   Peptidoglycan polymer (n-1 subunits) + Prenol-45n teichoic acid-alanine substituted <=> H+ + Undecaprenylphosphate + glycerol teichoic acid (n=45), linked, D-ala substituted  (cytosol)
   Genes: scaffold00003_123627_122842